Protein export - Temnothorax nylanderi
KEGG pathway tny03060
Organism: Temnothorax nylanderi (Eukaryotes > Animals > Insects > Hymenoptera)
Genes are placed on KEGG's reference pathway by orthology. The organism may not use every step.
Only part of this genome's gene assignments is listed here.
Class: Genetic Information Processing > Folding, sorting and degradation

Genes
* 139783986: arsenite/tail-anchored protein-transporting ATPase [K01551; EC 7.3.2.7, 7.3.-.-]
* Srp19 (139772365): signal recognition particle subunit SRP19 [K03105]
* Srp72 (139776556): signal recognition particle subunit SRP72 [K03108]
* Srp9 (139778090): signal recognition particle subunit SRP9 [K03109]
* Sec61beta (139773003): protein transport protein SEC61 subunit beta [K09481]
* Hsc70-3 (139770118): endoplasmic reticulum chaperone BiP [K09490; EC 5.6.1.10]
* Sec63 (139779548): translocation protein SEC63 [K09540]
* Sec61alpha (139770830): protein transport protein SEC61 subunit alpha [K10956]
* Spase22-23 (139770920): signal peptidase complex subunit 3 [K12948; EC 3.4.-.-]
* Srpralpha (139774885): signal recognition particle receptor subunit alpha [K13431]
* 139773695: Golgi to ER traffic protein 4 [K23387]
* 139772703: ubiquitin-like protein 4 [K23388]
* 139774004: large proline-rich protein BAG6 [K23390]
